Organism: Conidiobolus coronatus NRRL 28638. Proteins placed by automatic annotation (unreviewed entries).

Member: 3-demethylubiquinol 3-O-methyltransferase (EC 2.1.1.64); polyprenyldihydroxybenzoate methyltransferase (EC 2.1.1.114). Genes: COQ3 (CONCODRAFT_17251, A0A137P7G1)
  a 3-demethylubiquinol + S-adenosyl-L-methionine = a ubiquinol + S-adenosyl-L-homocysteine + H(+) [RHEA:44380]
  a 3-demethylubiquinone + S-adenosyl-L-methionine = a ubiquinone + S-adenosyl-L-homocysteine [RHEA:81215]
  a 3,4-dihydroxy-5-(all-trans-polyprenyl)benzoate + S-adenosyl-L-methionine = a 4-hydroxy-3-methoxy-5-(all-trans-polyprenyl)benzoate + S-adenosyl-L-homocysteine + H(+) [RHEA:44452]
Member: 4-hydroxybenzoate polyprenyltransferase (EC 2.5.1.39). Genes: CONCODRAFT_77790 (A0A137PBQ7)
  an all-trans-polyprenyl diphosphate + 4-hydroxybenzoate = a 4-hydroxy-3-(all-trans-polyprenyl)benzoate + diphosphate [RHEA:44504]
Member: 3-demethoxyubiquinol 3-hydroxylase (EC 1.14.99.60). Genes: COQ7 (CONCODRAFT_78974, A0A137P588)
  a 5-methoxy-2-methyl-3-(all-trans-polyprenyl)benzene-1,4-diol + AH2 + O2 = a 3-demethylubiquinol + A + H2O [RHEA:50908]
Member: 4-hydroxy-3-methoxy-5-polyprenylbenzoate decarboxylase (EC 4.1.1.130). Genes: COQ4 (CONCODRAFT_79075, A0A137P4N9)
  a 4-hydroxy-3-methoxy-5-(all-trans-polyprenyl)benzoate + H(+) = a 2-methoxy-6-(all-trans-polyprenyl)phenol + CO2 [RHEA:81179]
Other members. Genes: CONCODRAFT_18391 (A0A137P2Z2)

Pathway: ubiquinone biosynthesis (cofactor biosynthesis) in Conidiobolus coronatus NRRL 28638.
